L-tryptophan degradation via kynurenine pathway in Lujinxingia vulgaris

Class: Amino-acid degradation. Proteins placed by automatic annotation (unreviewed entries).

Sub-pathway: L-kynurenine from L-tryptophan
Step 1 of 2: tryptophan 2,3-dioxygenase (EC 1.13.11.11). Genes: kynA (FRC98_15980, A0A5C6X0P9)
  L-tryptophan + O2 = N-formyl-L-kynurenine [RHEA:24536]
